Organism: Penicillium subrubescens. Proteins placed by automatic annotation (unreviewed entries).

Member: diacylglycerol O-acyltransferase (EC 2.3.1.20). Genes: PENSUB_13825 (A0A1Q5SMJ9)
  an acyl-CoA + a 1,2-diacyl-sn-glycerol = a triacyl-sn-glycerol + CoA [RHEA:10868]

Pathway: triacylglycerol biosynthesis (glycerolipid metabolism) in Penicillium subrubescens.
